CDP-diacylglycerol biosynthesis in Acinonyx jubatus

Class: Phospholipid metabolism. Proteins placed by automatic annotation (unreviewed entries).

Sub-pathway: CDP-diacylglycerol from sn-glycerol 3-phosphate
Step 1 of 3: glycerol-3-phosphate 1-O-acyltransferase (EC 2.3.1.15). Genes: GPAM (A0A6J0A317)
  sn-glycerol 3-phosphate + an acyl-CoA = a 1-acyl-sn-glycero-3-phosphate + CoA [RHEA:15325]
  sn-glycerol 3-phosphate + hexadecanoyl-CoA = 1-hexadecanoyl-sn-glycero-3-phosphate + CoA [RHEA:35723]
  sn-glycerol 3-phosphate + (9Z)-octadecenoyl-CoA = 1-(9Z-octadecenoyl)-sn-glycero-3-phosphate + CoA [RHEA:37199]
  dodecanoyl-CoA + sn-glycerol 3-phosphate = 1-dodecanoyl-sn-glycerol 3-phosphate + CoA [RHEA:35727]
  (9Z,12Z)-octadecadienoyl-CoA + sn-glycerol 3-phosphate = 1-(9Z,12Z)-octadecadienoyl-sn-glycero-3-phosphate + CoA [RHEA:37203]
  sn-glycerol 3-phosphate + octadecanoyl-CoA = 1-octadecanoyl-sn-glycero-3-phosphate + CoA [RHEA:37195]
  1-acyl-sn-glycero-3-phospho-(1'-sn-glycerol) + an acyl-CoA = a 1,2-diacyl-sn-glycero-3-phospho-(1'-sn-glycerol) + CoA [RHEA:33203]
Step 3 of 3: phosphatidate cytidylyltransferase (EC 2.7.7.41). Genes: TAMM41 (A0A6I9ZXC9)
  a 1,2-diacyl-sn-glycero-3-phosphate + CTP + H(+) = a CDP-1,2-diacyl-sn-glycerol + diphosphate [RHEA:16229]
Step 3 of 3: phosphatidate cytidylyltransferase (EC 2.7.7.41). Genes: CDS1 (A0A6J0A223)
  a 1,2-diacyl-sn-glycero-3-phosphate + CTP + H(+) = a CDP-1,2-diacyl-sn-glycerol + diphosphate [RHEA:16229]
  1,2-di-(5Z,8Z,11Z,14Z)-eicosatetraenoyl-sn-glycero-3-phosphate + CTP + H(+) = 1,2-di-(5Z,8Z,11Z,14Z-eicosatetraenoyl)-sn-glycero-3-cytidine-5'-diphosphate + diphosphate [RHEA:45656]
  1-octadecanoyl-2-(5Z,8Z,11Z,14Z-eicosatetraenoyl)-sn-glycero-3-phosphate + CTP + H(+) = 1-octadecanoyl-2-(5Z,8Z,11Z,14Z-eicosatetraenoyl)-sn-glycero-3-cytidine-5'-diphosphate + diphosphate [RHEA:45648]
  1-octadecanoyl-2-(9Z-octadecenoyl)-sn-glycero-3-phosphate + CTP + H(+) = 1-octadecanoyl-2-(9Z-octadecenoyl)-sn-glycero-3-cytidine-5'-diphosphate + diphosphate [RHEA:45664]
  1-hexadecanoyl-2-(5Z,8Z,11Z,14Z-eicosatetraenoyl)-sn-glycero-3-phosphate + CTP + H(+) = 1-hexadecanoyl-2-(5Z,8Z,11Z,14Z-eicosatetraenoyl)-sn-glycero-3-cytidine-5'-diphosphate + diphosphate [RHEA:45652]
  1-octadecanoyl-2-(4Z,7Z,10Z,13Z,16Z,19Z-docosahexaenoyl)-sn-glycero-3-phosphate + CTP + H(+) = 1-octadecanoyl-2-(4Z,7Z,10Z,13Z,16Z,19Z-docosahexaenoyl)-sn-glycero-3-cytidine-5'-diphosphate + diphosphate [RHEA:45668]
  1,2-di-(9Z,12Z-octadecadienoyl)-sn-glycero-3-phosphate + CTP + H(+) = 1,2-di-(9Z,12Z-octadecadienoyl)-sn-glycero-3-cytidine-5'-diphosphate + diphosphate [RHEA:45672]
  1-octadecanoyl-2-(9Z,12Z-octadecadienoyl)-sn-glycero-3-phosphate + CTP + H(+) = 1-octadecanoyl-2-(9Z,12Z-octadecadienoyl)-sn-glycero-3-cytidine-5'-diphosphate + diphosphate [RHEA:45660]
  1,2-di-(9Z-octadecenoyl)-sn-glycero-3-phosphate + CTP + H(+) = 1,2-di-(9Z-octadecenoyl)-sn-glycero-3-cytidine-5'-diphosphate + diphosphate [RHEA:45676]
Step 3 of 3: phosphatidate cytidylyltransferase (EC 2.7.7.41). Genes: CDS2 (A0A6J2AAM6)
  a 1,2-diacyl-sn-glycero-3-phosphate + CTP + H(+) = a CDP-1,2-diacyl-sn-glycerol + diphosphate [RHEA:16229]
  1-octadecanoyl-2-(4Z,7Z,10Z,13Z,16Z,19Z-docosahexaenoyl)-sn-glycero-3-phosphate + CTP + H(+) = 1-octadecanoyl-2-(4Z,7Z,10Z,13Z,16Z,19Z-docosahexaenoyl)-sn-glycero-3-cytidine-5'-diphosphate + diphosphate [RHEA:45668]
  1,2-di-(9Z,12Z-octadecadienoyl)-sn-glycero-3-phosphate + CTP + H(+) = 1,2-di-(9Z,12Z-octadecadienoyl)-sn-glycero-3-cytidine-5'-diphosphate + diphosphate [RHEA:45672]
  1,2-di-(9Z-octadecenoyl)-sn-glycero-3-phosphate + CTP + H(+) = 1,2-di-(9Z-octadecenoyl)-sn-glycero-3-cytidine-5'-diphosphate + diphosphate [RHEA:45676]
  1-octadecanoyl-2-(5Z,8Z,11Z,14Z-eicosatetraenoyl)-sn-glycero-3-phosphate + CTP + H(+) = 1-octadecanoyl-2-(5Z,8Z,11Z,14Z-eicosatetraenoyl)-sn-glycero-3-cytidine-5'-diphosphate + diphosphate [RHEA:45648]
  1,2-di-(5Z,8Z,11Z,14Z)-eicosatetraenoyl-sn-glycero-3-phosphate + CTP + H(+) = 1,2-di-(5Z,8Z,11Z,14Z-eicosatetraenoyl)-sn-glycero-3-cytidine-5'-diphosphate + diphosphate [RHEA:45656]
  1-octadecanoyl-2-(9Z-octadecenoyl)-sn-glycero-3-phosphate + CTP + H(+) = 1-octadecanoyl-2-(9Z-octadecenoyl)-sn-glycero-3-cytidine-5'-diphosphate + diphosphate [RHEA:45664]
  1-hexadecanoyl-2-(5Z,8Z,11Z,14Z-eicosatetraenoyl)-sn-glycero-3-phosphate + CTP + H(+) = 1-hexadecanoyl-2-(5Z,8Z,11Z,14Z-eicosatetraenoyl)-sn-glycero-3-cytidine-5'-diphosphate + diphosphate [RHEA:45652]
  1-octadecanoyl-2-(9Z,12Z-octadecadienoyl)-sn-glycero-3-phosphate + CTP + H(+) = 1-octadecanoyl-2-(9Z,12Z-octadecadienoyl)-sn-glycero-3-cytidine-5'-diphosphate + diphosphate [RHEA:45660]

Not placed at a step:
Other members. Genes: TAMM41 (A0A6J1Y0Y7)
